A KEGG organism pathway
Organism: Gallaecimonas pentaromativorans 10A
Projected from a reference pathway through KEGG orthologs, so not all of it need apply to this organism.
Only part of this genome's gene assignments is listed here.

Reactions:
- D-Glucose 1-phosphate <=> D-Glucose 6-phosphate (R08639, EC 5.4.2.2). Catalysed by phosphoglucomutase: pgm (AAHF08_08610).

This pathway is Starch and sucrose metabolism - Gallaecimonas pentaromativorans 10A.
KEGG pathway gpm00500
Class: Metabolism > Carbohydrate metabolism
